D-glucarate degradation in Pseudarthrobacter equi

Class: Carbohydrate acid metabolism. Proteins placed by automatic annotation (unreviewed entries).

Sub-pathway: 2,5-dioxopentanoate from D-glucarate
Step 2 of 2: 5-dehydro-4-deoxyglucarate dehydratase (EC 4.2.1.41). Genes: SAMN04489743_0621 (A0A1H1U962), SAMN04489743_3574 (A0A1H2BBI2)
  5-dehydro-4-deoxy-D-glucarate + H(+) = 2,5-dioxopentanoate + CO2 + H2O [RHEA:24608]
